A KEGG organism pathway
Organism: Pectobacterium araliae (Prokaryotes > Bacteria > Enterobacteria > Pectobacterium)
Derived from the reference map by orthology, which does not show that the pathway is active here.
Only part of this genome's gene assignments is listed here.

## Reaction sequence 1
(1) beta-D-Glucose 6-phosphate => D-Glucono-1,5-lactone 6-phosphate. beta-D-Glucose 6-phosphate + NADP+ <=> D-Glucono-1,5-lactone 6-phosphate + NADPH + H+ (R02736, EC 1.1.1.363, 1.1.1.49). Catalysed by glucose-6-phosphate 1-dehydrogenase: zwf (PEC302110_18320). Alternatively: beta-D-Glucose 6-phosphate + NAD+ <=> D-Glucono-1,5-lactone 6-phosphate + NADH + H+ (R10907, EC 1.1.1.363). Catalysed by glucose-6-phosphate 1-dehydrogenase: zwf.
(2) D-Glucono-1,5-lactone 6-phosphate => 6-Phospho-D-gluconate. D-Glucono-1,5-lactone 6-phosphate + H2O <=> 6-Phospho-D-gluconate (R02035, EC 3.1.1.31). Catalysed by 6-phosphogluconolactonase: pgl (PEC302110_12520).
(3) 6-Phospho-D-gluconate => D-Ribulose 5-phosphate. 6-Phospho-D-gluconate + NADP+ <=> D-Ribulose 5-phosphate + CO2 + NADPH + H+ (R01528, EC 1.1.1.44). Catalysed by 6-phosphogluconate dehydrogenase: gndA (PEC302110_12850). Alternatively: 6-Phospho-D-gluconate + NAD+ <=> D-Ribulose 5-phosphate + CO2 + NADH + H+ (R10221, EC 1.1.1.343). Catalysed by 6-phosphogluconate dehydrogenase: gndA.
(4) D-Ribulose 5-phosphate <=> D-Xylulose 5-phosphate (R01529, EC 5.1.3.1). Catalysed by ribulose-phosphate 3-epimerase: rpe (PEC302110_02850).
(5) From the product of step 3: D-Ribulose 5-phosphate <=> D-Ribose 5-phosphate. D-Ribose 5-phosphate <=> D-Ribulose 5-phosphate (R01056, EC 5.3.1.6). Catalysed by ribose 5-phosphate isomerase A: rpiA (PEC302110_05170).
(6) D-Ribose 5-phosphate + D-Xylulose 5-phosphate <=> Sedoheptulose 7-phosphate + D-Glyceraldehyde 3-phosphate. Sedoheptulose 7-phosphate + D-Glyceraldehyde 3-phosphate <=> D-Ribose 5-phosphate + D-Xylulose 5-phosphate (R01641, EC 2.2.1.1). Catalysed by transketolase: tkt (PEC302110_05090).
(7) Sedoheptulose 7-phosphate + D-Glyceraldehyde 3-phosphate <=> D-Erythrose 4-phosphate + D-Fructose 6-phosphate (R08575, EC 2.2.1.2). Catalysed by transaldolase: tal (PEC302110_05360).
(8) D-Erythrose 4-phosphate + D-Xylulose 5-phosphate <=> D-Fructose 6-phosphate + D-Glyceraldehyde 3-phosphate. D-Fructose 6-phosphate + D-Glyceraldehyde 3-phosphate <=> D-Erythrose 4-phosphate + D-Xylulose 5-phosphate (R01067, EC 2.2.1.1). Catalysed by transketolase: tkt.
(9) D-Fructose 6-phosphate <=> alpha-D-Glucose 6-phosphate. alpha-D-Glucose 6-phosphate <=> D-Fructose 6-phosphate (R13199, EC 5.3.1.9). Catalysed by glucose-6-phosphate isomerase: pgi (PEC302110_04050).
(10) alpha-D-Glucose 6-phosphate <=> beta-D-Glucose 6-phosphate (R02739, EC 5.3.1.9). Catalysed by glucose-6-phosphate isomerase: pgi.

## Further reactions
  D-Fructose 6-phosphate => D-Fructose 1,6-bisphosphate. ATP + D-Fructose 6-phosphate <=> ADP + D-Fructose 1,6-bisphosphate (R00756, EC 2.7.1.11). Catalysed by 6-phosphofructokinase 1: pfkA (PEC302110_01290).
  2-Dehydro-3-deoxy-6-phospho-D-gluconate <=> D-Glyceraldehyde 3-phosphate + Pyruvate (R05605, EC 4.1.2.14). Catalysed by 2-dehydro-3-deoxyphosphogluconate aldolase / (4S)-4-hydroxy-2-oxoglutarate aldolase: kdgA (PEC302110_18330).
  D-Ribose 5-phosphate <=> 5-Phospho-alpha-D-ribose 1-diphosphate. ATP + D-Ribose 5-phosphate <=> AMP + 5-Phospho-alpha-D-ribose 1-diphosphate (R01049, EC 2.7.6.1). Catalysed by ribose-phosphate pyrophosphokinase: prs (PEC302110_20800).
  D-Fructose 1,6-bisphosphate => D-Fructose 6-phosphate. D-Fructose 1,6-bisphosphate + H2O <=> D-Fructose 6-phosphate + Orthophosphate (R00762, EC 3.1.3.11). Catalysed by fructose-1,6-bisphosphatase II: glpX (PEC302110_38400); fructose-1,6-bisphosphatase I: fbp (PEC302110_04970).
  alpha-D-Glucose 6-phosphate <=> beta-D-Fructose 6-phosphate (R02740, EC 5.3.1.9). Catalysed by glucose-6-phosphate isomerase: pgi.
  D-Gluconic acid <=> 2-Keto-D-gluconic acid. D-Gluconic acid + NADP+ <=> 2-Keto-D-gluconic acid + NADPH + H+ (R01739, EC 1.1.1.215). Catalysed by glyoxylate/hydroxypyruvate/2-ketogluconate reductase: ghrB (PEC302110_39900).
  alpha-D-Ribose 1-phosphate <=> D-Ribose 5-phosphate (R01057, EC 5.4.2.2, 5.4.2.7). Catalysed by phosphoglucomutase: pgm (PEC302110_11990); phosphopentomutase: deoB (PEC302110_06370).
  2-Deoxy-D-ribose 1-phosphate <=> 2-Deoxy-D-ribose 5-phosphate (R02749, EC 5.4.2.7). Catalysed by phosphopentomutase: deoB.
  2-Deoxy-D-ribose 5-phosphate <=> D-Glyceraldehyde 3-phosphate. 2-Deoxy-D-ribose 5-phosphate <=> D-Glyceraldehyde 3-phosphate + Acetaldehyde (R01066, EC 4.1.2.4). Catalysed by deoxyribose-phosphate aldolase: deoC (PEC302110_16770).

This pathway is Pentose phosphate pathway - Pectobacterium araliae.
KEGG pathway parl00030
Class: Metabolism > Carbohydrate metabolism

## Modules complete in this genome
  Pentose phosphate pathway (Pentose phosphate cycle) (M00004)
  PRPP biosynthesis, ribose-5P => PRPP (M00005)
  Pentose phosphate pathway, oxidative phase, glucose-6P => ribulose-5P (M00006)
  Pentose phosphate pathway, non-oxidative phase, fructose-6P => ribose-5P (M00007)
